Regulon: Migut.L01158 targets
Species: Mimulus guttatus
Database: PlantRegMap
Method: promoter scan with the factor's binding motif, no further support

Genes with the motif in their promoter (949):
Migut.A00052, Migut.A00072, Migut.A00082, Migut.A00099, Migut.A00100, Migut.A00103, Migut.A00139, Migut.A00140, Migut.A00166, Migut.A00199, Migut.A00223, Migut.A00242, Migut.A00268, Migut.A00348, Migut.A00356, Migut.A00494, Migut.A00525, Migut.A00543, Migut.A00611, Migut.A00632, Migut.A00650, Migut.A00659, Migut.A00693, Migut.A00762, Migut.A00792,
Migut.A00840, Migut.A00880, Migut.A00901, Migut.A00911, Migut.A00918, Migut.A00969, Migut.A01133, Migut.A01141, Migut.A01235, Migut.B00024, Migut.B00058, Migut.B00110, Migut.B00119, Migut.B00183, Migut.B00206, Migut.B00240, Migut.B00243, Migut.B00278, Migut.B00315, Migut.B00390, Migut.B00407, Migut.B00423, Migut.B00435, Migut.B00513, Migut.B00518,
Migut.B00600, Migut.B00610, Migut.B00659, Migut.B00680, Migut.B00693, Migut.B00712, Migut.B00740, Migut.B00817, Migut.B00832, Migut.B00882, Migut.B00925, Migut.B00934, Migut.B00974, Migut.B00989, Migut.B01003, Migut.B01014, Migut.B01022, Migut.B01066, Migut.B01071, Migut.B01076, Migut.B01111, Migut.B01161, Migut.B01207, Migut.B01256, Migut.B01274,
Migut.B01282, Migut.B01297, Migut.B01320, Migut.B01352, Migut.B01363, Migut.B01403, Migut.B01436, Migut.B01488, Migut.B01545, Migut.B01555, Migut.B01556, Migut.B01670, Migut.B01680, Migut.B01681, Migut.B01692, Migut.B01700, Migut.B01772, Migut.B01802, Migut.B01805, Migut.B01817, Migut.B01829, Migut.B01841, Migut.B01895, Migut.B01910, Migut.B01915,
Migut.B01916, Migut.C00004, Migut.C00022, Migut.C00155, Migut.C00219, Migut.C00221, Migut.C00237, Migut.C00326, Migut.C00410, Migut.C00430, Migut.C00468, Migut.C00509, Migut.C00549, Migut.C00575, Migut.C00602, Migut.C00616, Migut.C00630, Migut.C00631, Migut.C00632, Migut.C00666, Migut.C00695, Migut.C00716, Migut.C00737, Migut.C00759, Migut.C00773,
Migut.C00774, Migut.C00801, Migut.C00810, Migut.C00832, Migut.C00854, Migut.C00923, Migut.C00925, Migut.C00954, Migut.C00977, Migut.C01001, Migut.C01044, Migut.C01119, Migut.C01123, Migut.C01142, Migut.C01151, Migut.C01201, Migut.C01286, Migut.C01287, Migut.C01336, Migut.C01374, Migut.C01412, Migut.D00044, Migut.D00048, Migut.D00049, Migut.D00080,
Migut.D00092, Migut.D00109, Migut.D00143, Migut.D00173, Migut.D00245, Migut.D00246, Migut.D00266, Migut.D00300, Migut.D00305, Migut.D00318, Migut.D00347, Migut.D00359, Migut.D00375, Migut.D00421, Migut.D00431, Migut.D00475, Migut.D00597, Migut.D00600, Migut.D00601, Migut.D00608, Migut.D00705, Migut.D00709, Migut.D00766, Migut.D00782, Migut.D00801,
Migut.D00838, Migut.D00906, Migut.D00918, Migut.D00926, Migut.D00945, Migut.D01043, Migut.D01052, Migut.D01095, Migut.D01123, Migut.D01134, Migut.D01135, Migut.D01171, Migut.D01198, Migut.D01238, Migut.D01280, Migut.D01318, Migut.D01445, Migut.D01458, Migut.D01463, Migut.D01477, Migut.D01491, Migut.D01494, Migut.D01500, Migut.D01547, Migut.D01592,
Migut.D01597, Migut.D01645, Migut.D01671, Migut.D01687, Migut.D01690, Migut.D01708, Migut.D01722, Migut.D01727, Migut.D01728, Migut.D01741, Migut.D01742, Migut.D01804, Migut.D01831, Migut.D01855, Migut.D01882, Migut.D01999, Migut.D02029, Migut.D02163, Migut.D02168, Migut.D02297, Migut.D02299, Migut.D02340, Migut.D02378, Migut.D02423, Migut.D02424,
Migut.D02474, Migut.D02502, Migut.D02518, Migut.D02519, Migut.D02591, Migut.E00004, Migut.E00005, Migut.E00019, Migut.E00075, Migut.E00167, Migut.E00170, Migut.E00182, Migut.E00202, Migut.E00206, Migut.E00212, Migut.E00235, Migut.E00284, Migut.E00309, Migut.E00355, Migut.E00391, Migut.E00419, Migut.E00430, Migut.E00436, Migut.E00718, Migut.E00771,
Migut.E00791, Migut.E00803, Migut.E00809, Migut.E00820, Migut.E00858, Migut.E00885, Migut.E00889, Migut.E00902, Migut.E00905, Migut.E00931, Migut.E00936, Migut.E00953, Migut.E01023, Migut.E01060, Migut.E01096, Migut.E01102, Migut.E01104, Migut.E01271, Migut.E01295, Migut.E01321, Migut.E01332, Migut.E01386, Migut.E01393, Migut.E01468, Migut.E01505,
Migut.E01600, Migut.E01622, Migut.E01643, Migut.E01706, Migut.E01708, Migut.E01712, Migut.E01750, Migut.E01752, Migut.E01763, Migut.E01778, Migut.E01810, Migut.F00030, Migut.F00034, Migut.F00042, Migut.F00054, Migut.F00150, Migut.F00161, Migut.F00180, Migut.F00181, Migut.F00200, Migut.F00207, Migut.F00230, Migut.F00248, Migut.F00296, Migut.F00299,
Migut.F00323, Migut.F00342, Migut.F00363, Migut.F00374, Migut.F00430, Migut.F00500, Migut.F00501, Migut.F00508, Migut.F00531, Migut.F00568, Migut.F00577, Migut.F00617, Migut.F00632, Migut.F00643, Migut.F00644, Migut.F00649, Migut.F00684, Migut.F00700, Migut.F00718, Migut.F00730, Migut.F00733, Migut.F00739, Migut.F00796, Migut.F00809, Migut.F00846,
Migut.F00847, Migut.F00869, Migut.F00871, Migut.F00906, Migut.F01002, Migut.F01015, Migut.F01067, Migut.F01094, Migut.F01114, Migut.F01147, Migut.F01183, Migut.F01196, Migut.F01199, Migut.F01235, Migut.F01236, Migut.F01257, Migut.F01275, Migut.F01290, Migut.F01321, Migut.F01323, Migut.F01350, Migut.F01390, Migut.F01408, Migut.F01433, Migut.F01443,
Migut.F01473, Migut.F01500, Migut.F01502, Migut.F01627, Migut.F01630, Migut.F01661, Migut.F01679, Migut.F01687, Migut.F01790, Migut.F01842, Migut.F01868, Migut.F01873, Migut.F01936, Migut.F01951, Migut.F01974, Migut.F02025, Migut.F02059, Migut.F02110, Migut.G00027, Migut.G00032, Migut.G00034, Migut.G00062, Migut.G00157, Migut.G00158, Migut.G00170,
Migut.G00196, Migut.G00197, Migut.G00290, Migut.G00314, Migut.G00324, Migut.G00357, Migut.G00418, Migut.G00468, Migut.G00491, Migut.G00585, Migut.G00603, Migut.G00620, Migut.G00622, Migut.G00629, Migut.G00655, Migut.G00712, Migut.G00719, Migut.G00732, Migut.G00754, Migut.G00758, Migut.G00805, Migut.G00811, Migut.G00812, Migut.G01048, Migut.G01072,
Migut.G01142, Migut.G01251, Migut.G01274, Migut.G01314, Migut.H00008, Migut.H00023, Migut.H00064, Migut.H00070, Migut.H00077, Migut.H00081, Migut.H00095, Migut.H00097, Migut.H00106, Migut.H00120, Migut.H00121, Migut.H00127, Migut.H00144, Migut.H00145, Migut.H00206, Migut.H00217, Migut.H00227, Migut.H00253, Migut.H00275, Migut.H00310, Migut.H00345,
Migut.H00360, Migut.H00373, Migut.H00431, Migut.H00436, Migut.H00437, Migut.H00438, Migut.H00471, Migut.H00524, Migut.H00563, Migut.H00617, Migut.H00641, Migut.H00701, Migut.H00724, Migut.H00732, Migut.H00747, Migut.H00755, Migut.H00825, Migut.H00826, Migut.H00911, Migut.H00917, Migut.H01007, Migut.H01015, Migut.H01017, Migut.H01018, Migut.H01116,
Migut.H01121, Migut.H01125, Migut.H01189, Migut.H01191, Migut.H01211, Migut.H01213, Migut.H01219, Migut.H01255, Migut.H01331, Migut.H01349, Migut.H01361, Migut.H01375, Migut.H01385, Migut.H01441, Migut.H01499, Migut.H01523, Migut.H01536, Migut.H01566, Migut.H01596, Migut.H01605, Migut.H01613, Migut.H01621, Migut.H01635, Migut.H01647, Migut.H01691,
Migut.H01718, Migut.H01738, Migut.H01739, Migut.H01878, Migut.H01881, Migut.H01888, Migut.H01925, Migut.H01937, Migut.H01943, Migut.H02048, Migut.H02057, Migut.H02060, Migut.H02064, Migut.H02066, Migut.H02174, Migut.H02183, Migut.H02188, Migut.H02230, Migut.H02370, Migut.H02373, Migut.H02377, Migut.H02412, Migut.H02444, Migut.H02451, Migut.H02463,
Migut.H02470, Migut.H02479, Migut.H02485, Migut.H02531, Migut.I00020, Migut.I00033, Migut.I00037, Migut.I00044, Migut.I00191, Migut.I00210, Migut.I00214, Migut.I00307, Migut.I00326, Migut.I00406, Migut.I00418, Migut.I00451, Migut.I00455, Migut.I00461, Migut.I00463, Migut.I00472, Migut.I00499, Migut.I00521, Migut.I00532, Migut.I00557, Migut.I00584,
Migut.I00596, Migut.I00598, Migut.I00599, Migut.I00627, Migut.I00674, Migut.I00698, Migut.I00710, Migut.I00805, Migut.I00854, Migut.I00872, Migut.I00878, Migut.I00884, Migut.I00910, Migut.I00945, Migut.I00956, Migut.I00957, Migut.I00973, Migut.I01062, Migut.J00003, Migut.J00032, Migut.J00033, Migut.J00090, Migut.J00126, Migut.J00136, Migut.J00201,
Migut.J00315, Migut.J00358, Migut.J00374, Migut.J00385, Migut.J00406, Migut.J00409, Migut.J00411, Migut.J00429, Migut.J00438, Migut.J00451, Migut.J00466, Migut.J00471, Migut.J00474, Migut.J00522, Migut.J00546, Migut.J00548, Migut.J00589, Migut.J00721, Migut.J00738, Migut.J00752, Migut.J00773, Migut.J00846, Migut.J00867, Migut.J00879, Migut.J00902,
Migut.J00964, Migut.J00966, Migut.J00981, Migut.J01026, Migut.J01054, Migut.J01071, Migut.J01073, Migut.J01080, Migut.J01107, Migut.J01302, Migut.J01332, Migut.J01333, Migut.J01350, Migut.J01395, Migut.J01416, Migut.J01457, Migut.J01465, Migut.J01471, Migut.J01508, Migut.J01536, Migut.J01584, Migut.J01589, Migut.J01643, Migut.J01688, Migut.J01739,
Migut.J01759, Migut.J01817, Migut.J01829, Migut.J01836, Migut.J01841, Migut.J01853, Migut.J01875, Migut.J01876, Migut.K00009, Migut.K00037, Migut.K00038, Migut.K00043, Migut.K00094, Migut.K00115, Migut.K00142, Migut.K00144, Migut.K00184, Migut.K00348, Migut.K00356, Migut.K00393, Migut.K00404, Migut.K00422, Migut.K00425, Migut.K00526, Migut.K00567,
Migut.K00612, Migut.K00642, Migut.K00657, Migut.K00709, Migut.K00742, Migut.K00762, Migut.K00880, Migut.K00906, Migut.K01009, Migut.K01014, Migut.K01080, Migut.K01148, Migut.K01190, Migut.K01260, Migut.K01261, Migut.K01314, Migut.K01323, Migut.K01345, Migut.K01360, Migut.K01372, Migut.K01438, Migut.K01465, Migut.L00024, Migut.L00034, Migut.L00067,
Migut.L00085, Migut.L00094, Migut.L00188, Migut.L00211, Migut.L00311, Migut.L00317, Migut.L00327, Migut.L00335, Migut.L00401, Migut.L00410, Migut.L00420, Migut.L00442, Migut.L00468, Migut.L00485, Migut.L00507, Migut.L00518, Migut.L00526, Migut.L00555, Migut.L00557, Migut.L00558, Migut.L00567, Migut.L00638, Migut.L00690, Migut.L00753, Migut.L00755,
Migut.L00759, Migut.L00836, Migut.L00862, Migut.L00872, Migut.L00886, Migut.L00955, Migut.L01054, Migut.L01072, Migut.L01088, Migut.L01115, Migut.L01194, Migut.L01289, Migut.L01366, Migut.L01367, Migut.L01369, Migut.L01387, Migut.L01459, Migut.L01471, Migut.L01510, Migut.L01526, Migut.L01535, Migut.L01555, Migut.L01561, Migut.L01588, Migut.L01627,
Migut.L01648, Migut.L01649, Migut.L01658, Migut.L01659, Migut.L01682, Migut.L01686, Migut.L01696, Migut.L01721, Migut.L01742, Migut.L01754, Migut.L01873, Migut.L01886, Migut.L01909, Migut.L01915, Migut.L01977, Migut.L01983, Migut.L01991, Migut.L02014, Migut.M00086, Migut.M00090, Migut.M00127, Migut.M00141, Migut.M00144, Migut.M00148, Migut.M00159,
Migut.M00236, Migut.M00247, Migut.M00253, Migut.M00264, Migut.M00293, Migut.M00300, Migut.M00322, Migut.M00333, Migut.M00454, Migut.M00459, Migut.M00483, Migut.M00516, Migut.M00569, Migut.M00584, Migut.M00597, Migut.M00599, Migut.M00638, Migut.M00716, Migut.M00788, Migut.M00790, Migut.M00797, Migut.M00798, Migut.M00876, Migut.M00900, Migut.M00908,
Migut.M00913, Migut.M00939, Migut.M00961, Migut.M00983, Migut.M00984, Migut.M01008, Migut.M01009, Migut.M01036, Migut.M01090, Migut.M01125, Migut.M01128, Migut.M01147, Migut.M01148, Migut.M01228, Migut.M01232, Migut.M01248, Migut.M01299, Migut.M01302, Migut.M01312, Migut.M01313, Migut.M01314, Migut.M01359, Migut.M01373, Migut.M01457, Migut.M01468,
Migut.M01476, Migut.M01490, Migut.M01519, Migut.M01531, Migut.M01580, Migut.M01593, Migut.M01594, Migut.M01614, Migut.M01633, Migut.M01684, Migut.M01702, Migut.M01703, Migut.M01709, Migut.M01743, Migut.M01751, Migut.M01755, Migut.M01793, Migut.M01803, Migut.M01814, Migut.M01861, Migut.M01892, Migut.M01902, Migut.M01931, Migut.M01988, Migut.M01998,
Migut.M02000, Migut.N00011, Migut.N00072, Migut.N00073, Migut.N00074, Migut.N00168, Migut.N00250, Migut.N00253, Migut.N00259, Migut.N00290, Migut.N00318, Migut.N00336, Migut.N00339, Migut.N00348, Migut.N00392, Migut.N00401, Migut.N00452, Migut.N00516, Migut.N00528, Migut.N00538, Migut.N00542, Migut.N00555, Migut.N00577, Migut.N00593, Migut.N00647,
Migut.N00648, Migut.N00657, Migut.N00665, Migut.N00681, Migut.N00721, Migut.N00766, Migut.N00812, Migut.N00900, Migut.N00939, Migut.N00941, Migut.N00944, Migut.N00971, Migut.N00976, Migut.N01061, Migut.N01079, Migut.N01091, Migut.N01112, Migut.N01133, Migut.N01152, Migut.N01155, Migut.N01237, Migut.N01258, Migut.N01269, Migut.N01301, Migut.N01319,
Migut.N01333, Migut.N01352, Migut.N01408, Migut.N01439, Migut.N01465, Migut.N01466, Migut.N01520, Migut.N01521, Migut.N01533, Migut.N01539, Migut.N01545, Migut.N01555, Migut.N01556, Migut.N01583, Migut.N01609, Migut.N01612, Migut.N01617, Migut.N01702, Migut.N01734, Migut.N01756, Migut.N01757, Migut.N01765, Migut.N01818, Migut.N01859, Migut.N01862,
Migut.N01892, Migut.N01991, Migut.N02051, Migut.N02052, Migut.N02089, Migut.N02133, Migut.N02150, Migut.N02192, Migut.N02249, Migut.N02273, Migut.N02282, Migut.N02317, Migut.N02331, Migut.N02373, Migut.N02445, Migut.N02462, Migut.N02525, Migut.N02535, Migut.N02538, Migut.N02559, Migut.N02594, Migut.N02630, Migut.N02638, Migut.N02696, Migut.N02707,
Migut.N02781, Migut.N02785, Migut.N02824, Migut.N02859, Migut.N02915, Migut.N02950, Migut.N02961, Migut.N02969, Migut.N02975, Migut.N03041, Migut.N03081, Migut.N03151, Migut.N03152, Migut.N03162, Migut.N03251, Migut.N03296, Migut.N03316, Migut.O00033, Migut.O00034, Migut.O00043, Migut.O00050, Migut.O00056, Migut.O00064, Migut.O00091, Migut.O00092,
Migut.O00168, Migut.O00171, Migut.O00183, Migut.O00195, Migut.O00197, Migut.O00249, Migut.O00290, Migut.O00300, Migut.O00320, Migut.O00364, Migut.O00412, Migut.O00524, Migut.O00525, Migut.O00556, Migut.O00572, Migut.O00620, Migut.O00630, Migut.O00663, Migut.O00700, Migut.O00746, Migut.O00762, Migut.O00853, Migut.O00899, Migut.O00904
